AMP biosynthesis via salvage pathway in candidate division MSBL1 archaeon SCGC-AAA385D11

Class: Purine metabolism. Proteins placed by automatic annotation (unreviewed entries).

Sub-pathway: AMP from ADP
Step 1 of 1: adenylate kinase (EC 2.7.4.3). Genes: adk (AKJ58_01345, A0A133VNH4)
  AMP + ATP = 2 ADP [RHEA:12973]
